Enzyme classification > EC_5 isomerases > EC_5.4 intramolecular transferase
Lotus japonicus, MapMan bin assignment (PLAZA 5.0)

Identifier: 50.5.4
Parent bin: Enzyme classification > EC_5 isomerases

Genes assigned to this bin (6):
Lj1g0003603 Lj1g0006433 Lj1g0012299 Lj1g0025652 Lj3g0015503 Lj4g0016470
